Pathway: Sphingolipid metabolism - Cebidichthys violaceus (monkeyface prickleback)
KEGG pathway cve00600
Organism: Cebidichthys violaceus (monkeyface prickleback) (Eukaryotes > Animals > Fishes > other Teleostei)
Projected from a reference pathway through KEGG orthologs, so not all of it need apply to this organism.
Class: Metabolism > Lipid metabolism

Sphingosine biosynthesis (module M00099, complete in this genome):
Step 1: Palmitoyl-CoA => 3-Dehydrosphinganine. Palmitoyl-CoA + L-Serine <=> 3-Dehydrosphinganine + CoA + CO2 (R01281, EC 2.3.1.50). Catalysed by serine palmitoyltransferase: sptlc1 (137868964), 137871062, 137877622, sptlc3 (137883336).
Step 2: 3-Dehydrosphinganine => Sphinganine. Sphinganine + NADP+ <=> 3-Dehydrosphinganine + NADPH + H+ (R02978, EC 1.1.1.102). Catalysed by 3-dehydrosphinganine reductase: kdsr (137865893).
Step 3: Sphinganine => Dihydroceramide. Acyl-CoA + Sphinganine <=> CoA + Dihydroceramide (R06517, EC 2.3.1.291, 2.3.1.297, 2.3.1.298, 2.3.1.299). Catalysed by sphingoid base N-stearoyltransferase: cers1 (137874223); sphingoid base N-palmitoyltransferase: cers6 (137867568), cers5 (137873942), 137886927; very-long-chain ceramide synthase: cers4a (137870275), cers2a (137872778), 137891208; very-long-chain ceramide synthase / ultra-long-chain ceramide synthase: cers3b (137881326).
Step 4: Dihydroceramide => N-Acylsphingosine. Dihydroceramide + 2 Ferrocytochrome b5 + Oxygen + 2 H+ <=> N-Acylsphingosine + 2 Ferricytochrome b5 + 2 H2O (R06519, EC 1.14.19.17). Catalysed by sphingolipid 4-desaturase/C4-monooxygenase: degs1 (137877533), degs2 (137884552).
Step 5: N-Acylsphingosine => Sphingosine. N-Acylsphingosine + H2O <=> Fatty acid + Sphingosine (R01494, EC 3.5.1.23). Catalysed by alkaline ceramidase: acer1 (137870138), acer2 (137885381); acid ceramidase: asah1b (137885334); neutral ceramidase: asah2 (137886666).

Lactosylceramide biosynthesis (module M00066, complete in this genome):
Step 1: N-Acylsphingosine => Glucosylceramide. UDP-glucose + N-Acylsphingosine <=> UDP + Glucosylceramide (R01497, EC 2.4.1.80). Catalysed by ceramide glucosyltransferase: ugcg (137869409).
Step 2: Glucosylceramide => Lactosylceramide. Glucosylceramide + UDP-alpha-D-galactose <=> Lactosylceramide + UDP (R03354, EC 2.4.1.274). Catalysed by beta-1,4-galactosyltransferase 6: b4galt6 (137870467).

Sphingosine degradation (module M00100, complete in this genome):
Step 1: Sphingosine => Sphingosine 1-phosphate. Sphingosine + ATP <=> Sphingosine 1-phosphate + ADP (R01926, EC 2.7.1.91). Catalysed by sphingosine kinase: 137874301, 137885449, sphk2 (137891598).
Step 2: Sphingosine 1-phosphate => Ethanolamine phosphate. Sphingosine 1-phosphate <=> Ethanolamine phosphate + Hexadecenal (R06516, EC 4.1.2.27). Catalysed by sphinganine-1-phosphate aldolase: sgpl1 (137884400).

Sulfoglycolipids biosynthesis, ceramide/1-alkyl-2-acylglycerol => sulfatide/seminolipid (module M00067, complete in this genome):
Step 1: N-Acylsphingosine => Galactosylceramide. UDP-alpha-D-galactose + N-Acylsphingosine <=> UDP + Galactosylceramide (R01500, EC 2.4.1.47). Catalysed by ceramide galactosyltransferase: ugt8 (137884935).
Step 2: Galactosylceramide => Sulfatide. 3'-Phosphoadenylyl sulfate + Galactosylceramide <=> Adenosine 3',5'-bisphosphate + Sulfatide (R04017, EC 2.8.2.11). Catalysed by galactosylceramide sulfotransferase: gal3st1a (137867575), gal3st1b (137868650), 137884987.
Step 3: New starting compound: 1-Alkyl-2-acylglycerol => Galactosyl-1-alkyl-2-acylglycerol. 1-Alkyl-2-acylglycerol + UDP-alpha-D-galactose <=> Galactosyl-1-alkyl-2-acylglycerol + UDP (R10804, EC 2.4.1.47). Catalysed by ceramide galactosyltransferase: ugt8.
Step 4: Galactosyl-1-alkyl-2-acylglycerol => Seminolipid. 3'-Phosphoadenylyl sulfate + Galactosyl-1-alkyl-2-acylglycerol <=> Adenosine 3',5'-bisphosphate + Seminolipid (R10805, EC 2.8.2.11). Catalysed by galactosylceramide sulfotransferase: gal3st1a, gal3st1b, 137884987.

Further reactions:
  Dihydroceramide => Sphinganine. Dihydroceramide + H2O <=> Fatty acid + Sphinganine (R06518, EC 3.5.1.23). Catalysed by dihydroceramidase: acer3 (137880086); acid ceramidase: asah1b; neutral ceramidase: asah2.
  Sphinganine => Sphinganine 1-phosphate. ATP + Sphinganine <=> ADP + Sphinganine 1-phosphate (R02976, EC 2.7.1.91). Catalysed by sphingosine kinase: 137874301, 137885449, sphk2.
  Sphinganine 1-phosphate => Ethanolamine phosphate. Sphinganine 1-phosphate <=> Ethanolamine phosphate + Hexadecanal (R02464, EC 4.1.2.27). Catalysed by sphinganine-1-phosphate aldolase: sgpl1.
  Sphinganine 1-phosphate => Sphinganine. Sphinganine 1-phosphate + H2O <=> Sphinganine + Orthophosphate (R06520, EC 3.1.3.4). Catalysed by phospholipid phosphatase: plpp2a (137866449), 137867567, plpp1a (137869370), plpp2b (137870213), ppap2d (137878423), 137885378, plpp3 (137892689); sphingosine-1-phosphate phosphatase 1: 137877679, 137882339; sphingosine-1-phosphate phosphotase 2: sgpp2 (137872050).
  Phytoceramide => Phytosphingosine. Phytoceramide + H2O <=> Fatty acid + Phytosphingosine (R06528, EC 3.5.1.23). Catalysed by acid ceramidase: asah1b; neutral ceramidase: asah2.
  N-Acylsphingosine => Ceramide 1-phosphate. ATP + N-Acylsphingosine <=> ADP + Ceramide 1-phosphate (R01495, EC 2.7.1.138). Catalysed by ceramide kinase: cerk (137877298), 137886427, zgc:158263 (137889050).
  Ceramide 1-phosphate => N-Acylsphingosine. Ceramide 1-phosphate + H2O <=> N-Acylsphingosine + Orthophosphate (R06522, EC 3.1.3.4). Catalysed by phospholipid phosphatase: plpp2a, 137867567, plpp1a, plpp2b, ppap2d, 137885378, plpp3; sphingosine-1-phosphate phosphatase 1: 137877679, 137882339; sphingosine-1-phosphate phosphotase 2: sgpp2.
  Galactosylceramide => N-Acylsphingosine. Galactosylceramide + H2O <=> D-Galactose + N-Acylsphingosine (R03617, EC 3.2.1.46). Catalysed by galactosylceramidase: galcb (137877743).
  Sphingomyelin => N-Acylsphingosine. Sphingomyelin + H2O <=> N-Acylsphingosine + Choline phosphate (R02541, EC 3.1.4.12). Catalysed by sphingomyelin phosphodiesterase: smpd1 (137876396); sphingomyelin phosphodiesterase 2: smpd2b (137873979); sphingomyelin phosphodiesterase 3: smpd3 (137881754), smpd5 (137891572); sphingomyelin phosphodiesterase 4: smpd4 (137880674); ectonucleotide pyrophosphatase/phosphodiesterase family member 7: 137884045, zgc:153896 (137887149).
  N-Acylsphingosine <=> Sphingomyelin. N-Acylsphingosine + Phosphatidylcholine <=> Sphingomyelin + 1,2-Diacyl-sn-glycerol (R08969, EC 2.7.8.27). Catalysed by sphingomyelin synthase / ceramide phosphoethanolamine synthase / phosphatidylethanolamine phospholipase C: 137874423, sgms1a (137880109), sgms2a (137885039).
  N-Acylsphingosine => Ceramide phosphoethanolamine. Phosphatidylethanolamine + N-Acylsphingosine <=> Ceramide phosphoethanolamine + 1,2-Diacyl-sn-glycerol (R13541, EC 2.7.8.48). Catalysed by sphingomyelin synthase / ceramide phosphoethanolamine synthase / phosphatidylethanolamine phospholipase C: 137874423, sgms1a, sgms2a; ceramide phosphoethanolamine synthase / phosphatidylethanolamine phospholipase C: samd8a (137881550), 137886662.
  Digalactosylceramide => Galactosylceramide. Digalactosylceramide + H2O <=> Galactosylceramide + D-Galactose (R04019, EC 3.2.1.22). Catalysed by alpha-galactosidase: gla (137875676).
  Sulfatide => Galactosylceramide. Sulfatide + H2O <=> Galactosylceramide + Sulfate (R04856, EC 3.1.6.8). Catalysed by arylsulfatase A: arsa (137880856).
  Digalactosylceramide => Digalactosylceramide sulfate. 3'-Phosphoadenylyl sulfate + Digalactosylceramide <=> Adenosine 3',5'-bisphosphate + Digalactosylceramide sulfate (R05105, EC 2.8.2.11). Catalysed by galactosylceramide sulfotransferase: gal3st1a, gal3st1b, 137884987.
  Sphingosine => N-Acylsphingosine. Acyl-CoA + Sphingosine <=> CoA + N-Acylsphingosine (R01496, EC 2.3.1.291, 2.3.1.297, 2.3.1.298, 2.3.1.299). Catalysed by sphingoid base N-stearoyltransferase: cers1; sphingoid base N-palmitoyltransferase: cers6, cers5, 137886927; very-long-chain ceramide synthase: cers4a, cers2a, 137891208; very-long-chain ceramide synthase / ultra-long-chain ceramide synthase: cers3b.
  Sphingosine => Psychosine. UDP-alpha-D-galactose + Sphingosine <=> UDP + Psychosine (R01928, EC 2.4.1.47). Catalysed by ceramide galactosyltransferase: ugt8.
  Psychosine => Sphingosine. Psychosine + H2O <=> D-Galactose + Sphingosine (R13179, EC 3.2.1.46). Catalysed by galactosylceramidase: galcb.
  Glucosylceramide => N-Acylsphingosine. Glucosylceramide + H2O <=> D-Glucose + N-Acylsphingosine (R01498, EC 3.2.1.45). Catalysed by glucosylceramidase: gba1 (137891547); non-lysosomal glucosylceramidase: gba2 (137885877).
  Lactosylceramide => Glucosylceramide. Lactosylceramide + H2O <=> Glucosylceramide + D-Galactose (R03355, EC 3.2.1.23). Catalysed by beta-galactosidase: glb1 (137885341).
  Lactosylceramide => Lactosylceramide sulfate. 3'-Phosphoadenylyl sulfate + Lactosylceramide <=> Adenosine 3',5'-bisphosphate + Lactosylceramide sulfate (R12960, EC 2.8.2.11). Catalysed by galactosylceramide sulfotransferase: gal3st1a, gal3st1b, 137884987.
  Lactosylceramide sulfate => Lactosylceramide. Lactosylceramide sulfate + H2O <=> Lactosylceramide + Sulfate (R12961, EC 3.1.6.8). Catalysed by arylsulfatase A: arsa.
  Lactosylceramide sulfate => Gangliotriaosylceramide-II3 sulfate. UDP-N-acetyl-D-galactosamine + Lactosylceramide sulfate <=> UDP + Gangliotriaosylceramide-II3 sulfate (R12962, EC 2.4.1.92). Catalysed by (N-Acetylneuraminyl)-galactosylglucosylceramide N-acetylgalactosaminyltransferase: b4galnt1b (137879584), b4galnt1a (137889692).
  Gangliotriaosylceramide-II3 sulfate => Lactosylceramide sulfate. Gangliotriaosylceramide-II3 sulfate + H2O <=> Lactosylceramide sulfate + N-Acetyl-D-galactosamine (R12963, EC 3.2.1.52). Catalysed by hexosaminidase: hexb (137869294), hexa (137881620).
  Sphingosine 1-phosphate => Sphingosine. Sphingosine 1-phosphate + H2O <=> Sphingosine + Orthophosphate (R06521, EC 3.1.3.4). Catalysed by phospholipid phosphatase: plpp2a, 137867567, plpp1a, plpp2b, ppap2d, 137885378, plpp3; sphingosine-1-phosphate phosphatase 1: 137877679, 137882339; sphingosine-1-phosphate phosphotase 2: sgpp2.
  GM4 => Galactosylceramide. Galactosylceramide + N-Acetylneuraminate <=> GM4 + H2O (R04018, EC 3.2.1.18). Catalysed by sialidase-1: 137872823, 137872824; sialidase-2/3/4: neu4 (137873354), neu3.1 (137876309).
  Globoside => alpha-D-Galactosyl-(1->4)-beta-D-galactosyl-(1->4)-beta-D-glucosyl-(1<->1)-ceramide. alpha-D-Galactosyl-(1->4)-beta-D-galactosyl-(1->4)-beta-D-glucosyl-(1<->1)-ceramide + N-Acetyl-D-galactosamine <=> Globoside + H2O (R04184, EC 3.2.1.52). Catalysed by hexosaminidase: hexb, hexa.
  alpha-D-Galactosyl-(1->4)-beta-D-galactosyl-(1->4)-beta-D-glucosyl-(1<->1)-ceramide => Lactosylceramide. alpha-D-Galactosyl-(1->4)-beta-D-galactosyl-(1->4)-beta-D-glucosyl-(1<->1)-ceramide + H2O <=> D-Galactose + Lactosylceramide (R03618, EC 3.2.1.22). Catalysed by alpha-galactosidase: gla.
  D-Galactosyl-N-acetyl-D-galactosaminyl-(N-acetylneuraminyl)-D-galactosyl-D-glucosylceramide => N-Acetyl-D-galactosaminyl-(N-acetylneuraminyl)-D-galactosyl-D-glucosylceramide. D-Galactosyl-N-acetyl-D-galactosaminyl-(N-acetylneuraminyl)-D-galactosyl-D-glucosylceramide + H2O <=> N-Acetyl-D-galactosaminyl-(N-acetylneuraminyl)-D-galactosyl-D-glucosylceramide + D-Galactose (R04633, EC 3.2.1.23). Catalysed by beta-galactosidase: glb1.
  N-Acetyl-D-galactosaminyl-(N-acetylneuraminyl)-D-galactosyl-D-glucosylceramide => GM3. N-Acetyl-D-galactosaminyl-(N-acetylneuraminyl)-D-galactosyl-D-glucosylceramide + H2O <=> GM3 + N-Acetyl-D-galactosamine (R04586, EC 3.2.1.52). Catalysed by hexosaminidase: hexb, hexa.
  GM3 => Lactosylceramide. Lactosylceramide + N-Acetylneuraminate <=> GM3 + H2O (R03491, EC 3.2.1.18). Catalysed by sialidase-1: 137872823, 137872824; sialidase-2/3/4: neu4, neu3.1.
  GA1 => GA2. GA1 + H2O <=> GA2 + D-Galactose (R05112, EC 3.2.1.23). Catalysed by beta-galactosidase: glb1.
  GA2 => Lactosylceramide. GA2 + H2O <=> Lactosylceramide + N-Acetyl-D-galactosamine (R03492, EC 3.2.1.52). Catalysed by hexosaminidase: hexb, hexa.
  D-Glucosylsphingosine => Sphingosine. D-Glucosylsphingosine + H2O <=> D-Glucose + Sphingosine (R13178, EC 3.2.1.45). Catalysed by glucosylceramidase: gba1; non-lysosomal glucosylceramidase: gba2.

Other genes on the map:
  sftpbb (137866963): saposin [K12382]
  137868991: saposin [K12382]
  psap (137882508): saposin [K12382]
  gm2a (137875094): ganglioside GM2 activator [K12383]

Modules complete in this genome:
  Lactosylceramide biosynthesis (M00066)
  Sphingosine biosynthesis (M00099)
  Sphingosine degradation (M00100)
  Sulfoglycolipids biosynthesis, ceramide/1-alkyl-2-acylglycerol => sulfatide/seminolipid (M00067)
  Ceramide biosynthesis (M00094)
